# Photosynthesis > photophosphorylation > photosystem I > PS-I complex > component PsaF

Organism: Physcomitrium patens
Source: MapMan bin assignment (MapMan store resource 542)

Genes assigned to this bin (4):
pp3c11_18230v3.1, pp3c18_10730v3.1, pp3c21_8800v3.1, pp3c22_10850v3.1

Identifier: 1.1.4.2.6
Parent bin: Photosynthesis > photophosphorylation > photosystem I > PS-I complex
